# Pentose and glucuronate interconversions - Embiotoca jacksoni (black perch)
KEGG pathway eja00040
Organism: Embiotoca jacksoni (black perch) (Eukaryotes > Animals > Fishes > other Teleostei)
Genes are placed on KEGG's reference pathway by orthology. The organism may not use every step.
Class: Metabolism > Carbohydrate metabolism

Glucuronate pathway (uronate pathway) (module M00014, partly present):
1) UDP-glucose <=> UDP-glucuronate. UDP-glucose + H2O + 2 NAD+ <=> UDP-glucuronate + 2 NADH + 2 H+ (R00286, EC 1.1.1.22). Catalysed by UDPglucose 6-dehydrogenase: ugdh (138209115).
2) UDP-glucuronate <=> beta-D-Glucuronoside. UDP-glucuronate + ROH <=> UDP + beta-D-Glucuronoside (R01383, EC 2.4.1.17). Catalysed by glucuronosyltransferase: 138191672, 138191673, ugt5d1 (138196341), 138201321, ugt5g1 (138204174), 138207304, 138207351, 138207409, 138210326, 138213389, 138213405, 138215857.
3) beta-D-Glucuronoside => D-Glucuronate. H2O + beta-D-Glucuronoside <=> D-Glucuronate + Alcohol (R01478, EC 3.2.1.31). Catalysed by beta-glucuronidase: 138196653, 138196654; klotho: kl (138196324).
4) D-Glucuronate <=> L-Gulonate. L-Gulonate + NADP+ <=> D-Glucuronate + NADPH + H+ (R01481, EC 1.1.1.2). Catalysed by alcohol dehydrogenase (NADP+): akr1a1a (138191752), akr1a1b (138199077).
5) L-Gulonate <=> 3-Dehydro-L-gulonate. L-Gulonate + NAD+ <=> 3-Dehydro-L-gulonate + NADH + H+ (R02640, EC 1.1.1.45). Catalysed by L-gulonate 3-dehydrogenase: cryl1 (138200777).
6) 3-Dehydro-L-gulonate <=> L-Xylulose. 3-Dehydro-L-gulonate <=> L-Xylulose + CO2 (R01905, EC 4.1.1.34). Catalysed by dehydro-L-gulonate decarboxylase: bkgd (138196649).
7) L-Xylulose <=> Xylitol. Reaction R01904. No gene is listed for this step.
8) Xylitol <=> D-Xylulose. Xylitol + NAD+ <=> D-Xylulose + NADH + H+ (R01896, EC 1.1.1.14). Catalysed by L-iditol 2-dehydrogenase: sord (138213282).
9) D-Xylulose <=> D-Xylulose 5-phosphate. ATP + D-Xylulose <=> ADP + D-Xylulose 5-phosphate (R01639, EC 2.7.1.17). Catalysed by xylulokinase: xylb (138215440).

Further reactions:
- D-Glucose 1-phosphate => UDP-glucose. UTP + D-Glucose 1-phosphate <=> Diphosphate + UDP-glucose (R00289, EC 2.7.7.9). Catalysed by UTP--glucose-1-phosphate uridylyltransferase: ugp2b (138195129), 138209052.
- D-Glucuronate <=> D-Glucuronate 1-phosphate. ATP + D-Glucuronate <=> ADP + D-Glucuronate 1-phosphate (R01476, EC 2.7.1.43). Catalysed by glucuronokinase: gkup (138196971).
- Xylitol <=> D-Xylose. Xylitol + NADP+ <=> D-Xylose + NADPH + H+ (R01431, EC 1.1.1.21). Catalysed by aldehyde reductase: 138202631.
- D-Xylose => D-Xylonolactone. D-Xylose + NADP+ <=> D-Xylonolactone + NADPH + H+ (R01430, EC 1.1.1.179). Catalysed by dihydrodiol dehydrogenase / D-xylose 1-dehydrogenase (NADP): dhdh.2 (138213369), 138213370.
- D-Xylose <=> D-Xylulose (R01432, EC 5.3.1.5). Catalysed by xylose isomerase: 138211878.
- D-Ribulose 5-phosphate <=> D-Xylulose 5-phosphate (R01529, EC 5.1.3.1). Catalysed by ribulose-phosphate 3-epimerase: rpe (138200946).
- D-Ribulose <=> D-Ribulose 5-phosphate. ATP + D-Ribulose <=> ADP + D-Ribulose 5-phosphate (R01526, EC 2.7.1.47). Catalysed by D-ribulokinase: fggy (138207464).
- L-Arabitol <=> L-Arabinose. L-Arabitol + NAD+ <=> L-Arabinose + NADH + H+ (R01758, EC 1.1.1.21). Catalysed by aldehyde reductase: 138202631.
- L-Arabitol <=> L-Arabinose. L-Arabitol + NADP+ <=> L-Arabinose + NADPH + H+ (R01759, EC 1.1.1.21). Catalysed by aldehyde reductase: 138202631.
- D-Ribitol 5-phosphate <=> CDP-ribitol. CTP + D-Ribitol 5-phosphate <=> Diphosphate + CDP-ribitol (R02921, EC 2.7.7.40). Catalysed by D-ribitol-5-phosphate cytidylyltransferase: crppa (138193725).
